AGORA2 Pseudomonas mendocina EGD AQ5: Purine catabolism
Organism: Pseudomonas mendocina EGD AQ5
11 reactions and 12 genes.
Reactions are grouped by the subsystem they have in other AGORA2 strains.

1. 5aizc decarboxylase, EC 4.1.1.21
   5-amino-1-(5-phospho-D-ribosyl)imidazole-4-carboxylate + H+ -> 5-amino-1-(5-phospho-D-ribosyl)imidazole + CO2  (cytoplasm)
   Genes: (O203_RS26165 and O203_RS26160) or O203_RS26160 or O203_RS26165

2. Adenosine Deaminase, EC 3.5.4.4
   Adenosine + H2O + H+ -> Inosine + Ammonium  (cytoplasm)
   Genes: O203_RS39690

3. Purine-Nucleoside Phosphorylase (Inosine), EC 2.4.2.1, 2.4.2.15
   Inosine + phosphate <-> Hypoxanthine + alpha-D-Ribose 1-phosphate  (cytoplasm)
   Genes: O203_RS46645

4. Purine-Nucleoside Phosphorylase (Deoxyinosine), EC 2.4.2.1, 2.4.2.4
   Deoxyinosine + phosphate <-> 2-Deoxy-D-ribose 1-phosphate + Hypoxanthine  (cytoplasm)
   Genes: O203_RS46645

5. Purine-Nucleoside Phosphorylase (Deoxyadenosine), EC 2.4.2.1
   2-deoxyadenosine + phosphate <-> 2-Deoxy-D-ribose 1-phosphate + Adenine  (cytoplasm)
   Genes: O203_RS46645

6. Purine-Nucleoside Phosphorylase (Deoxyguanosine), EC 2.4.2.1, 2.4.2.4
   Deoxyguanosine + phosphate <-> 2-Deoxy-D-ribose 1-phosphate + Guanine  (cytoplasm)
   Genes: O203_RS46645

7. Guanine Deaminase, EC 3.5.4.3
   Guanine + H2O + H+ -> Ammonium + Xanthine  (cytoplasm)
   Genes: O203_RS47640 or O203_RS39675

8. xanthine phosphoribosyltransferase, EC 2.4.2.22, 2.4.2.8
   5-Phospho-alpha-D-ribose 1-diphosphate + Xanthine -> Diphosphate + Xanthosine 5-phosphate  (cytoplasm)
   Genes: O203_RS30570 or O203_RS27040

9. Xanthine:NAD+ Oxidoreductase, EC 1.17.1.4
   H2O + NAD+ + Xanthine -> H+ + NADH + Urate  (cytoplasm)
   Genes: O203_RS47625 and O203_RS47630 and O203_RS47625

10. Purine-Nucleoside Phosphorylase (Guanosine), EC 2.4.2.1, 2.4.2.15
   Guanosine + phosphate <-> Guanine + alpha-D-Ribose 1-phosphate  (cytoplasm)
   Genes: O203_RS46645

11. 5-Nucleotidase (IMP), EC 3.1.3.5, 3.1.3.99
   H2O + IMP -> Inosine + phosphate  (cytoplasm)
   Genes: O203_RS36715 or O203_RS30830